Organism: Mus musculus (translated from human by orthology)

Regulation collected from pathway and interaction resources:
Myc (Myc proto-oncogene protein) activates [this gene product] [SPIKE; PMID 17093053]
Ar (Androgen receptor) regulates transcription of [this gene product] [HTRIdb; PMID 20610535]
Foxp3 (Forkhead box protein P3) regulates transcription of [this gene product] [HTRIdb; PMID 20554955]
Binding partners, no direction known: Kash5 [HuRI, IntAct; PMID 25416956, 32296183]

Target: Galnt2
Identifier: Q6PB93
Protein name: Polypeptide N-acetylgalactosaminyltransferase 2